# Pavir.1NG554700 targets

Organism: Panicum virgatum
Source: PlantRegMap
Method: promoter motif matches that lie in conserved elements or pass the FunTFBS conservation filter

Targets with a functional binding site (FunTFBS) (15):
Pavir.3NG101000, Pavir.1NG441700, Pavir.1KG337500, Pavir.3KG279400, Pavir.3KG359400, Pavir.1NG150000, Pavir.9NG157200, Pavir.8KG342100, Pavir.1NG295600, Pavir.9KG005700, Pavir.7KG189500, Pavir.5KG121000, Pavir.2KG245900, Pavir.6NG234800, Pavir.9KG124400

Targets with a motif in a conserved element (152):
Pavir.9NG640700, Pavir.9NG708100, Pavir.3NG241800, Pavir.J072900, Pavir.5NG519900, Pavir.3KG300900, Pavir.9NG229200, Pavir.9KG225500, Pavir.2NG444300, Pavir.5KG144500, Pavir.5KG566000, Pavir.5NG393000, Pavir.2NG389700, Pavir.3KG073800, Pavir.9NG764800, Pavir.2NG490600, Pavir.9NG595100, Pavir.5KG080600, Pavir.5NG558100, Pavir.3KG434400, Pavir.2KG499900, Pavir.5NG110500, Pavir.5KG157500, Pavir.3KG305900, Pavir.9NG822300,
Pavir.9NG272700, Pavir.9NG737400, Pavir.9KG487300, Pavir.6KG177400, Pavir.7NG257500, Pavir.J342300, Pavir.7KG121300, Pavir.7NG351600, Pavir.9NG362300, Pavir.6KG364600, Pavir.7KG244800, Pavir.9KG093900, Pavir.7NG041200, Pavir.2NG397200, Pavir.4KG001500, Pavir.3NG241500, Pavir.J437500, Pavir.9KG421300, Pavir.4NG042400, Pavir.5KG593700, Pavir.8KG039000, Pavir.6NG143700, Pavir.5KG593800, Pavir.6KG201900, Pavir.7KG257700,
Pavir.9KG377500, Pavir.1KG452900, Pavir.5KG490700, Pavir.5KG769800, Pavir.6KG149700, Pavir.5KG403400, Pavir.5KG164000, Pavir.2KG518600, Pavir.5NG331200, Pavir.5KG187500, Pavir.9NG031100, Pavir.1NG043000, Pavir.5KG096900, Pavir.5NG177500, Pavir.9KG264000, Pavir.8KG322700, Pavir.1NG186400, Pavir.9KG334100, Pavir.5KG051000, Pavir.J344500, Pavir.2KG151600, Pavir.4KG305700, Pavir.4NG119700, Pavir.1KG231100, Pavir.1KG145600,
Pavir.3KG207300, Pavir.7NG220700, Pavir.1NG451600, Pavir.9NG386000, Pavir.2NG516800, Pavir.6NG264300, Pavir.5NG070800, Pavir.4NG140900, Pavir.5NG457700, Pavir.7NG044900, Pavir.7NG165200, Pavir.6KG412000, Pavir.3KG073900, Pavir.7KG428600, Pavir.2NG516900, Pavir.4NG184300, Pavir.5NG580400, Pavir.J410400, Pavir.2KG156800, Pavir.2KG451700, Pavir.J126200, Pavir.2KG115200, Pavir.1NG455900, Pavir.5KG665800, Pavir.1NG373500,
Pavir.3KG305800, Pavir.2KG434500, Pavir.9KG555800, Pavir.9KG467700, Pavir.2KG195500, Pavir.6KG159600, Pavir.9NG183800, Pavir.9NG084200, Pavir.5NG349900, Pavir.7NG308500, Pavir.9KG470900, Pavir.9KG020600, Pavir.6NG215800, Pavir.1KG363100, Pavir.3NG128500, Pavir.5KG108600, Pavir.8KG113400, Pavir.7NG432500, Pavir.2NG220100, Pavir.9NG460300, Pavir.1NG429500, Pavir.5NG434000, Pavir.9KG115800, Pavir.5NG074900, Pavir.2NG159300,
Pavir.7KG323200, Pavir.5NG512000, Pavir.6NG200600, Pavir.2KG365300, Pavir.4NG079200, Pavir.9KG020700, Pavir.4KG184700, Pavir.7KG053400, Pavir.J002400, Pavir.5NG308300, Pavir.6KG271300, Pavir.6KG236300, Pavir.9NG532600, Pavir.9NG491500, Pavir.9NG579600, Pavir.2NG341500, Pavir.5NG184200, Pavir.4NG184200, Pavir.5NG637700, Pavir.1KG040000, Pavir.4KG015000, Pavir.8KG322200, Pavir.9KG470800, Pavir.5KG503300, Pavir.2NG118500,
Pavir.9NG708000, Pavir.7NG391600
